Metabolism of xenobiotics by cytochrome P450 in Sutterella megalosphaeroides
Subsystem of 2259134.3 (emmamglass/PATHGENN), a genome-scale metabolic model of Sutterella megalosphaeroides. It holds 20 reactions and 3 genes.
The model file names no subsystems; reactions are grouped by the subsystem or pathway that their identifiers have in BiGG, VMH, KEGG or MetaCyc, so a group may be only a fragment of its pathway.
Gene identifiers with a prefix, such as bpw:WESB_2104, appear to be sequence matches in KEGG and can belong to other species.

1. Trichloroethanol:NAD+ oxidoreductase (rxn32682_c), EC 1.1.1.1
   Chloral hydrate + NADH + H+ <=> Trichloroethanol + H2O + NAD  (cytosol)
   Genes: bpw:WESB_2104 or abut:Ami103574_05030

2. glutathione-S-transferase (rxn16246_c), EC 2.5.1.18
   2,3-Epoxyaflatoxin B1 + GSH <=> Aflatoxin B1exo-8,9-epoxide-GSH  (cytosol)
   Genes: calh:IJ00_09070

3. 1,1-Dichloroethylene-Epoxide:Glutathione S-(Chloroepoxyethyl)Transferase [2-(S-Glutathionyl)Acetyl-Chloride-Forming] (rxn04895_c), EC 2.5.1.18
   2,2-Dichlorooxirane + GSH <=> 2-(S-Glutathionyl)acetyl chloride + H+ + Cl-  (cytosol)
   Genes: calh:IJ00_09070

4. Trichloroethene:Glutathione S-(1,2-Dichlorovinyl)Transferase (rxn04903_c), EC 2.5.1.18
   TCE + GSH <=> DCVG + H+ + Cl-  (cytosol)
   Genes: calh:IJ00_09070

5. 2-(S-Glutathionyl)Acetyl-Chloride:Glutathione 2-(S-Glutathionyl)Acetyltransferase (rxn07181_c), EC 2.5.1.18
   GSH + 2-(S-Glutathionyl)acetyl chloride <=> 2-(S-Glutathionyl)acetyl glutathione + H+ + Cl-  (cytosol)
   Genes: calh:IJ00_09070

6. Chloroacetyl-Chloride:Glutathione S-Chloroacetyltransferase (rxn04896_c), EC 2.5.1.18
   Chloroacetyl chloride + GSH <=> S-(2-Chloroacetyl)glutathione + H+ + Cl-  (cytosol)
   Genes: calh:IJ00_09070

7. 1-Nitro-5-Hydroxy-6-Glutathionyl-5,6-Dihydronaphthalene Glutathione-Lyase (Epoxide-Forming) (rxn04832_c), EC 2.5.1.18
   1-Nitronaphthalene-5,6-oxide + GSH <=> 1-Nitro-5-hydroxy-6-glutathionyl-5,6-dihydronaphthalene  (cytosol)
   Genes: calh:IJ00_09070

8. 1-Nitro-7-Hydroxy-8-Glutathionyl-7,8-Dihydronaphthalene Glutathione-Lyase (Epoxide-Forming) (rxn04830_c), EC 2.5.1.18
   1-Nitronaphthalene-7,8-oxide + GSH <=> 1-Nitro-7-hydroxy-8-glutathionyl-7,8-dihydronaphthalene  (cytosol)
   Genes: calh:IJ00_09070

9. 2,3-Dihydro-2-S-Glutathionyl-3-Hydroxy Bromobenzene Glutathione-Lyase (Epoxide-Forming) (rxn04873_c), EC 2.5.1.18
   Bromobenzene-2,3-oxide + GSH <=> 2,3-Dihydro-2-S-glutathionyl-3-hydroxy bromobenzene  (cytosol)
   Genes: calh:IJ00_09070

10. 7,8-dihydro-7-hydroxy-8-S-glutathionyl-benzo[a]pyrene hydrolase (rxn15652_c), EC 2.5.1.18
   Benzo[a]pyrene-cis-7,8-dihydrodiol + GSH <=> 7,8-Dihydro-7-hydroxy-8-S-glutathionyl-benzo[a]pyrene + H2O  (cytosol)
   Genes: calh:IJ00_09070

11. (1S)-Hydroxy-(2S)-Glutathionyl-1,2-Dihydronaphthalene Glutathione-Lyase (Epoxide-Forming) (rxn04811_c), EC 2.5.1.18
   (1S,2R)-Naphthalene epoxide + GSH <=> (1S)-Hydroxy-(2S)-glutathionyl-1,2-dihydronaphthalene  (cytosol)
   Genes: calh:IJ00_09070

12. S-(2,2-Dichloro-1-Hydroxy)Ethyl-Glutathione 2,2-Dichloroacetaldehyde-Lyase (Glutathione-Forming) (rxn04894_c), EC 2.5.1.18
   2,2-Dichloroacetaldehyde + GSH <=> S-(2,2-Dichloro-1-hydroxy)ethyl glutathione  (cytosol)
   Genes: calh:IJ00_09070

13. 4,5-Dihydro-4-Hydroxy-5-S-Glutathionyl-Benzo[A]Pyrene Glutathione-Lyase (Epoxide-Forming) (rxn04886_c), EC 2.5.1.18
   Benzo[a]pyrene-4,5-oxide + GSH <=> 4,5-Dihydro-4-hydroxy-5-S-glutathionyl-benzo[a]pyrene  (cytosol)
   Genes: calh:IJ00_09070

14. 2-Bromoacetaldehyde:Glutathione S-(Formylmethyl)Transferase (rxn31883_c), EC 2.5.1.18
   2-Bromoacetaldehyde + GSH <=> HBr + S-(Formylmethyl)glutathione + H+  (cytosol)
   Genes: calh:IJ00_09070

15. 1,2-Dibromoethane:Glutathione Ethylenetransferase (rxn32152_c), EC 2.5.1.18
   1,2-Dibromoethane + GSH <=> Glutathione episulfonium ion + H+ + 2 HBr  (cytosol)
   Genes: calh:IJ00_09070

16. (1R)-Glutathionyl-(2R)-Hydroxy-1,2-Dihydronaphthalene Glutathione-Lyase (Epoxide-Forming) (rxn04810_c), EC 2.5.1.18
   GSH + (1S,2R)-Naphthalene epoxide <=> (1R)-Glutathionyl-(2R)-hydroxy-1,2-dihydronaphthalene  (cytosol)
   Genes: calh:IJ00_09070

17. 3,4-Dihydro-3-Hydroxy-4-S-Glutathionyl Bromobenzene Glutathione-Lyase (Epoxide-Forming) (rxn04872_c), EC 2.5.1.18
   Bromobenzene-3,4-oxide + GSH <=> 3,4-Dihydro-3-hydroxy-4-S-glutathionyl bromobenzene  (cytosol)
   Genes: calh:IJ00_09070

18. 1-Nitro-5-Glutathionyl-6-Hydroxy-5,6-Dihydronaphthalene Glutathione-Lyase (Epoxide-Forming) (rxn04833_c), EC 2.5.1.18
   GSH + 1-Nitronaphthalene-5,6-oxide <=> 1-Nitro-5-glutathionyl-6-hydroxy-5,6-dihydronaphthalene  (cytosol)
   Genes: calh:IJ00_09070

19. (1R)-Hydroxy-(2R)-Glutathionyl-1,2-Dihydronaphthalene Glutathione-Lyase (Epoxide-Forming) (rxn04809_c), EC 2.5.1.18
   (1R,2S)-Naphthalene epoxide + GSH <=> (1R)-Hydroxy-(2R)-glutathionyl-1,2-dihydronaphthalene  (cytosol)
   Genes: calh:IJ00_09070

20. 1-Nitro-7-Glutathionyl-8-Hydroxy-7,8-Dihydronaphthalene Glutathione-Lyase (Epoxide-Forming) (rxn04831_c), EC 2.5.1.18
   GSH + 1-Nitronaphthalene-7,8-oxide <=> 1-Nitro-7-glutathionyl-8-hydroxy-7,8-dihydronaphthalene  (cytosol)
   Genes: calh:IJ00_09070